GDP-alpha-D-mannose biosynthesis in Tilletiaria anomala UBC 951

Class: Nucleotide-sugar biosynthesis. Proteins placed by automatic annotation (unreviewed entries).

Sub-pathway: alpha-D-mannose 1-phosphate from D-fructose 6-phosphate
Step 1 of 2: mannose-6-phosphate isomerase (EC 5.3.1.8). Genes: K437DRAFT_256534 (A0A066W3E2)
  D-mannose 6-phosphate = D-fructose 6-phosphate [RHEA:12356]
Step 2 of 2: phosphomannomutase (EC 5.4.2.8). Genes: K437DRAFT_246307 (A0A066W7Q0)
  alpha-D-mannose 1-phosphate = D-mannose 6-phosphate [RHEA:11140]
